Organism: Azotobacter chroococcum NCIMB 8003. Proteins placed by automatic annotation (unreviewed entries).

Sub-pathway: chorismate from D-erythrose 4-phosphate and phosphoenolpyruvate
Step 1 of 7: 3-deoxy-7-phosphoheptulonate synthase (EC 2.5.1.54). Genes: aroF (Achr_16080, A0A0C4WLH6), aroG (Achr_23420, A0A0C4WQE6)
  D-erythrose 4-phosphate + phosphoenolpyruvate + H2O = 7-phospho-2-dehydro-3-deoxy-D-arabino-heptonate + phosphate [RHEA:14717]
Step 2 of 7: 3-dehydroquinate synthase (EC 4.2.3.4). Genes: aroB (Achr_6660, A0A0C4WM08)
  7-phospho-2-dehydro-3-deoxy-D-arabino-heptonate = 3-dehydroquinate + phosphate [RHEA:21968]
Step 3 of 7: 3-dehydroquinate dehydratase (EC 4.2.1.10). Genes: aroQ2 (Achr_12160, A0A0C4WKT1), aroQ (Achr_34290, A0A0C4WQA3)
  3-dehydroquinate = 3-dehydroshikimate + H2O [RHEA:21096]
Step 4 of 7: shikimate dehydrogenase (NADP(+)) (EC 1.1.1.25). Genes: aroE (Achr_1020, A0A0C4WIS3), aroE (Achr_38060, A0A0C4WKC3), aroE (Achr_12150, A0A0C4WMX3)
  shikimate + NADP(+) = 3-dehydroshikimate + NADPH + H(+) [RHEA:17737]
Step 5 of 7: shikimate kinase (EC 2.7.1.71). Genes: aroK (Achr_6650, A0A0C4WJM1)
  shikimate + ATP = 3-phosphoshikimate + ADP + H(+) [RHEA:13121]
Step 6 of 7: 3-phosphoshikimate 1-carboxyvinyltransferase (EC 2.5.1.19). Genes: aroA (Achr_26940, A0A0C4WRD3)
  3-phosphoshikimate + phosphoenolpyruvate = 5-O-(1-carboxyvinyl)-3-phosphoshikimate + phosphate [RHEA:21256]
Step 7 of 7: chorismate synthase (EC 4.2.3.5). Genes: aroC (Achr_22790, A0A0C4WQA8)
  5-O-(1-carboxyvinyl)-3-phosphoshikimate = chorismate + phosphate [RHEA:21020]

Pathway: chorismate biosynthesis (metabolic intermediate biosynthesis) in Azotobacter chroococcum NCIMB 8003.
